A KEGG organism pathway
Organism: Alcaligenes sp. NLF5-7 (Prokaryotes > Bacteria > Betaproteobacteria > Alcaligenes)
Genes are placed on KEGG's reference pathway by orthology. The organism may not use every step.
Only part of this genome's gene assignments is listed here.

Reaction sequence 1 (genes listed for only part of it)
1) L-Glutamate => L-Glutamyl 5-phosphate. ATP + L-Glutamate <=> ADP + L-Glutamyl 5-phosphate (R00239, EC 2.7.2.11). Catalysed by glutamate 5-kinase: proB (MID00_10965).
2) L-Glutamyl 5-phosphate => L-Glutamate 5-semialdehyde. Reaction R03313.
3) L-Glutamate 5-semialdehyde <=> (S)-1-Pyrroline-5-carboxylate. L-Glutamate 5-semialdehyde <=> (S)-1-Pyrroline-5-carboxylate + H2O (R03314). Non-enzymatic.
4) (S)-1-Pyrroline-5-carboxylate <=> L-Proline. L-Proline + NADP+ <=> (S)-1-Pyrroline-5-carboxylate + NADPH + H+ (R01251, EC 1.5.1.2). Catalysed by pyrroline-5-carboxylate reductase: proC (MID00_18050).

Reaction sequence 2
1) L-Proline => (S)-1-Pyrroline-5-carboxylate. L-Proline + Quinone <=> (S)-1-Pyrroline-5-carboxylate + Hydroquinone (R01253, EC 1.5.5.2). Catalysed by RHH-type transcriptional regulator, proline utilization regulon repressor / proline dehydrogenase / delta 1-pyrroline-5-carboxylate dehydrogenase: putA (MID00_20210).
2) (S)-1-Pyrroline-5-carboxylate <=> L-Glutamate 5-semialdehyde. L-Glutamate 5-semialdehyde <=> (S)-1-Pyrroline-5-carboxylate + H2O (R03314). Non-enzymatic.
3) L-Glutamate 5-semialdehyde => L-Glutamate. L-Glutamate 5-semialdehyde + NADP+ + H2O <=> L-Glutamate + NADPH + H+ (R13148, EC 1.2.1.88). Catalysed by RHH-type transcriptional regulator, proline utilization regulon repressor / proline dehydrogenase / delta 1-pyrroline-5-carboxylate dehydrogenase: putA.

Further reactions
S-Adenosylmethioninamine + Putrescine => Spermidine. S-Adenosylmethioninamine + Putrescine <=> 5'-Methylthioadenosine + Spermidine (R01920, EC 2.5.1.16). Catalysed by spermidine synthase: speE (MID00_14960).
N4-Acetylaminobutanal => 4-Acetamidobutanoate. N4-Acetylaminobutanal + NAD+ + H2O <=> 4-Acetamidobutanoate + NADH + H+ (R05050, EC 1.2.1.3). Catalysed by aldehyde dehydrogenase (NAD+): MID00_03730.
(S)-1-Pyrroline-5-carboxylate <=> L-Proline. L-Proline + NAD+ <=> (S)-1-Pyrroline-5-carboxylate + NADH + H+ (R01248, EC 1.5.1.2). Catalysed by pyrroline-5-carboxylate reductase: proC.
4-Guanidinobutanamide => 4-Guanidinobutanoate. 4-Guanidinobutanamide + H2O <=> 4-Guanidinobutanoate + Ammonia (R03180, EC 3.5.1.4). Catalysed by amidase: MID00_07160, MID00_17295.
4-Aminobutyraldehyde => 4-Aminobutanoate. 4-Aminobutyraldehyde + NADP+ + H2O <=> 4-Aminobutanoate + NADPH + H+ (R01986, EC 1.2.1.3). Catalysed by aldehyde dehydrogenase (NAD+): MID00_03730.
4-Aminobutyraldehyde => 4-Aminobutanoate. 4-Aminobutyraldehyde + NAD+ + H2O <=> 4-Aminobutanoate + NADH + H+ (R02549, EC 1.2.1.3). Catalysed by aldehyde dehydrogenase (NAD+): MID00_03730.
L-Glutamate 5-semialdehyde => L-Glutamate. L-Glutamate 5-semialdehyde + NAD+ + H2O <=> L-Glutamate + NADH + H+ (R00245, EC 1.2.1.88). Catalysed by RHH-type transcriptional regulator, proline utilization regulon repressor / proline dehydrogenase / delta 1-pyrroline-5-carboxylate dehydrogenase: putA.
(S)-1-Pyrroline-5-carboxylate => L-Glutamate. (S)-1-Pyrroline-5-carboxylate + NAD+ + 2 H2O <=> L-Glutamate + NADH + H+ (R00707, EC 1.2.1.88). Catalysed by RHH-type transcriptional regulator, proline utilization regulon repressor / proline dehydrogenase / delta 1-pyrroline-5-carboxylate dehydrogenase: putA.
L-1-Pyrroline-3-hydroxy-5-carboxylate => Hydroxyproline. Hydroxyproline + NAD+ <=> L-1-Pyrroline-3-hydroxy-5-carboxylate + NADH + H+ (R03291, EC 1.5.1.2). Catalysed by pyrroline-5-carboxylate reductase: proC.
L-1-Pyrroline-3-hydroxy-5-carboxylate => Hydroxyproline. Hydroxyproline + NADP+ <=> L-1-Pyrroline-3-hydroxy-5-carboxylate + NADPH + H+ (R03293, EC 1.5.1.2). Catalysed by pyrroline-5-carboxylate reductase: proC.
L-4-Hydroxyglutamate semialdehyde => L-erythro-4-Hydroxyglutamate. L-erythro-4-Hydroxyglutamate + NADH + H+ <=> L-4-Hydroxyglutamate semialdehyde + NAD+ + H2O (R05051, EC 1.2.1.88). Catalysed by RHH-type transcriptional regulator, proline utilization regulon repressor / proline dehydrogenase / delta 1-pyrroline-5-carboxylate dehydrogenase: putA.
L-1-Pyrroline-3-hydroxy-5-carboxylate => L-erythro-4-Hydroxyglutamate. L-1-Pyrroline-3-hydroxy-5-carboxylate + NAD+ + 2 H2O <=> L-erythro-4-Hydroxyglutamate + NADH + H+ (R04444, EC 1.2.1.88). Catalysed by RHH-type transcriptional regulator, proline utilization regulon repressor / proline dehydrogenase / delta 1-pyrroline-5-carboxylate dehydrogenase: putA.
L-1-Pyrroline-3-hydroxy-5-carboxylate => L-erythro-4-Hydroxyglutamate. L-1-Pyrroline-3-hydroxy-5-carboxylate + NADP+ + 2 H2O <=> L-erythro-4-Hydroxyglutamate + NADPH + H+ (R04445, EC 1.2.1.88). Catalysed by RHH-type transcriptional regulator, proline utilization regulon repressor / proline dehydrogenase / delta 1-pyrroline-5-carboxylate dehydrogenase: putA.
Peptide => L-Proline. Peptide + H2O <=> L-Proline + Peptide (R00135, EC 3.4.11.5). Catalysed by proline iminopeptidase: pip (MID00_05290).

Name of this pathway: Arginine and proline metabolism - Alcaligenes sp. NLF5-7
KEGG pathway alcn00330
Class: Metabolism > Amino acid metabolism

Modules complete in this genome
Proline biosynthesis, glutamate => proline (M00015)
Proline degradation, proline => glutamate (M00970)
